Organism: Cohnella luojiensis. Proteins placed by automatic annotation (unreviewed entries).

Member: UDP-N-acetylglucosamine diphosphorylase (EC 2.7.7.23); glucosamine-1-phosphate N-acetyltransferase (EC 2.3.1.157). Genes: glmU (E2980_17115, A0A4Y8LTD5)
  N-acetyl-alpha-D-glucosamine 1-phosphate + UTP + H(+) = UDP-N-acetyl-alpha-D-glucosamine + diphosphate [RHEA:13509]
  alpha-D-glucosamine 1-phosphate + acetyl-CoA = N-acetyl-alpha-D-glucosamine 1-phosphate + CoA + H(+) [RHEA:13725]

Pathway: LPS lipid A biosynthesis (bacterial outer membrane biogenesis) in Cohnella luojiensis.
